Alpha-ribazole biosynthesis in Methylocaldum marinum

Class: Nucleoside biosynthesis. Proteins placed by automatic annotation (unreviewed entries).

Sub-pathway: alpha-ribazole from 5,6-dimethylbenzimidazole
Step 1 of 2: nicotinate-nucleotide--dimethylbenzimidazole phosphoribosyltransferase (EC 2.4.2.21). Genes: cobT (sS8_1627, A0A250KPI9)
  5,6-dimethylbenzimidazole + nicotinate beta-D-ribonucleotide = alpha-ribazole 5'-phosphate + nicotinate + H(+) [RHEA:11196]
